Pentose phosphate pathway in Micromonospora siamensis

Class: Carbohydrate degradation. Proteins placed by automatic annotation (unreviewed entries).

Sub-pathway: D-glyceraldehyde 3-phosphate and beta-D-fructose 6-phosphate from D-ribose 5-phosphate and D-xylulose 5-phosphate (non-oxidative stage)
Step 2 of 3: transaldolase (EC 2.2.1.2). Genes: tal (GA0074704_4393, A0A1C5JF15)
  D-sedoheptulose 7-phosphate + D-glyceraldehyde 3-phosphate = D-erythrose 4-phosphate + beta-D-fructose 6-phosphate [RHEA:17053]

Sub-pathway: D-ribulose 5-phosphate from D-glucose 6-phosphate (oxidative stage)
Step 1 of 3: glucose-6-phosphate dehydrogenase (NADP(+)) (EC 1.1.1.49); glucose-6-phosphate dehydrogenase [NAD(P)(+)] (EC 1.1.1.363). Genes: zwf (GA0074704_4395, A0A1C5JDL3)
  D-glucose 6-phosphate + NADP(+) = 6-phospho-D-glucono-1,5-lactone + NADPH + H(+) [RHEA:15841]
Step 2 of 3: 6-phosphogluconolactonase (EC 3.1.1.31). Genes: pgl (GA0074704_4397, A0A1C5JF77)
  6-phospho-D-glucono-1,5-lactone + H2O = 6-phospho-D-gluconate + H(+) [RHEA:12556]
Step 3 of 3: phosphogluconate dehydrogenase (NADP(+)-dependent, decarboxylating) (EC 1.1.1.44). Genes: GA0074704_4956 (A0A1C5JT90)
  6-phospho-D-gluconate + NADP(+) = D-ribulose 5-phosphate + CO2 + NADPH [RHEA:10116]
